A KEGG organism pathway
Organism: Cryptococcus gattii (Eukaryotes > Fungi > Basidiomycetes > Tremellomycetes)
The steps and any description are KEGG's general ones. This genome's genes are matched to them by orthology.

## Reaction sequence 1
Step 1: L-Aspartate => 4-Phospho-L-aspartate. ATP + L-Aspartate <=> ADP + 4-Phospho-L-aspartate (R00480, EC 2.7.2.4). Catalysed by aspartate kinase: CGB_H3050C.
Step 2: 4-Phospho-L-aspartate => L-Aspartate 4-semialdehyde. L-Aspartate 4-semialdehyde + Orthophosphate + NADP+ <=> 4-Phospho-L-aspartate + NADPH + H+ (R02291, EC 1.2.1.11). Catalysed by aspartate-semialdehyde dehydrogenase: CGB_B3040C.
Step 3: L-Aspartate 4-semialdehyde <=> L-Homoserine. L-Homoserine + NAD+ <=> L-Aspartate 4-semialdehyde + NADH + H+ (R01773, EC 1.1.1.3). Catalysed by homoserine dehydrogenase: CGB_I2690W. Alternatively: L-Homoserine + NADP+ <=> L-Aspartate 4-semialdehyde + NADPH + H+ (R01775, EC 1.1.1.3). Catalysed by homoserine dehydrogenase: CGB_I2690W.
Step 4: L-Homoserine => O-Phospho-L-homoserine. ATP + L-Homoserine <=> ADP + O-Phospho-L-homoserine (R01771, EC 2.7.1.39). Catalysed by homoserine kinase: CGB_H5320C.
Step 5: O-Phospho-L-homoserine => L-Threonine. O-Phospho-L-homoserine + H2O <=> L-Threonine + Orthophosphate (R01466, EC 4.2.3.1). Catalysed by threonine synthase: CGB_B6540C.

## Reaction sequence 2
Step 1: Glycine + Lipoylprotein <=> [Protein]-S8-aminomethyldihydrolipoyllysine + CO2 (R03425, EC 1.4.4.2). Catalysed by glycine cleavage system P protein (glycine dehydrogenase): CGB_C1580W.
Step 2: [Protein]-S8-aminomethyldihydrolipoyllysine + Tetrahydrofolate <=> Dihydrolipoylprotein + 5,10-Methylenetetrahydrofolate + Ammonia (R04125, EC 2.1.2.10). Catalysed by glycine cleavage system T protein (aminomethyltransferase): CGB_C6460C.
Step 3: Dihydrolipoylprotein => Lipoylprotein. Dihydrolipoylprotein + NAD+ <=> Lipoylprotein + NADH + H+ (R03815, EC 1.8.1.4). Catalysed by dihydrolipoyl dehydrogenase: CGB_I0650W.
Step 4: From the substrate of step 2: Glycine + Tetrahydrofolate => Ammonia + 5,10-Methylenetetrahydrofolate. Glycine + Tetrahydrofolate + NAD+ <=> 5,10-Methylenetetrahydrofolate + Ammonia + CO2 + NADH + H+ (R01221, EC 1.4.1.27). Catalysed by glycine cleavage system P protein (glycine dehydrogenase): CGB_C1580W; dihydrolipoyl dehydrogenase: CGB_I0650W; glycine cleavage system T protein (aminomethyltransferase): CGB_C6460C; glycine cleavage system H protein: CGB_N0380W.

## Reaction sequence 3
Step 1: L-Serine + L-Homocysteine => L-Cystathionine. L-Serine + L-Homocysteine <=> L-Cystathionine + H2O (R01290, EC 4.2.1.22). Catalysed by cystathionine beta-synthase: CGB_A6640W.
Step 2: L-Cystathionine <=> L-Cysteine. L-Cystathionine + H2O <=> L-Cysteine + Ammonia + 2-Oxobutanoate (R01001, EC 4.4.1.1). Catalysed by cystathionine gamma-lyase: CGB_N2470C.

## Reaction sequence 4 (genes listed for only part of it)
Step 1: Betaine => N,N-Dimethylglycine. Reaction R13016. No gene is listed for this step.
Step 2: N,N-Dimethylglycine => Sarcosine. Reaction R01564 or R01565 or R13028. No gene is listed for this step.
Step 3: Sarcosine => Glycine. Sarcosine + H2O + Oxygen <=> Glycine + Formaldehyde + Hydrogen peroxide (R00610, EC 1.5.3.1). Catalysed by sarcosine oxidase / L-pipecolate oxidase: CGB_C8500C, CGB_D0120C, CGB_D2010C.
Step 4: Glycine <=> L-Serine. 5,10-Methylenetetrahydrofolate + Glycine + H2O <=> Tetrahydrofolate + L-Serine (R00945, EC 2.1.2.1). Catalysed by glycine hydroxymethyltransferase: CGB_D9390C.
Step 5: L-Serine => Pyruvate. L-Serine <=> Pyruvate + Ammonia (R00220, EC 4.3.1.17, 4.3.1.19). Catalysed by threonine dehydratase: CGB_K2580C; L-serine/L-threonine ammonia-lyase: CGB_E3180C, CGB_K4320W.

## Reaction sequence 5 (genes listed for only part of it)
Step 1: 3-Phospho-D-glycerate <=> 3-Phosphonooxypyruvate. 3-Phospho-D-glycerate + NAD+ <=> 3-Phosphonooxypyruvate + NADH + H+ (R01513, EC 1.1.1.95). Catalysed by D-3-phosphoglycerate dehydrogenase / 2-oxoglutarate reductase: CGB_A8620C.
Step 2: 3-Phosphonooxypyruvate <=> O-Phospho-L-serine. O-Phospho-L-serine + 2-Oxoglutarate <=> 3-Phosphonooxypyruvate + L-Glutamate (R04173, EC 2.6.1.52). Catalysed by phosphoserine aminotransferase: CGB_L0380W.
Step 3: O-Phospho-L-serine => L-Serine. Reaction R00582. No gene is listed for this step.

## Further reactions
  Betaine aldehyde => Betaine. Betaine aldehyde + NAD+ + H2O <=> Betaine + NADH + 2 H+ (R02565, EC 1.2.1.8). Catalysed by aldehyde dehydrogenase family 7 member A1: CGB_A8240C.
  Betaine aldehyde => Betaine. Betaine aldehyde + NADP+ + H2O <=> Betaine + NADPH + 2 H+ (R02566, EC 1.2.1.8). Catalysed by aldehyde dehydrogenase family 7 member A1: CGB_A8240C.
  L-Threonine <=> Glycine. L-Threonine <=> Glycine + Acetaldehyde (R00751, EC 4.1.2.48). Catalysed by threonine aldolase: CGB_C6780W.
  Glycine => Glyoxylate. Glycine + H2O + Oxygen <=> Glyoxylate + Ammonia + Hydrogen peroxide (R00366, EC 1.4.3.3). Catalysed by D-amino-acid oxidase: CGB_E0280W, CGB_F4300W, CGB_G6310W.
  Aminoacetone => Methylglyoxal. Aminoacetone + H2O + Oxygen <=> Methylglyoxal + Ammonia + Hydrogen peroxide (R02529, EC 1.4.3.21, 1.4.3.4). Catalysed by monoamine oxidase: CGB_D1100W; primary-amine oxidase: CGB_D2000W, CGB_G5250W.
  Glycine <=> Glyoxylate. Glycine + 2-Oxoglutarate <=> Glyoxylate + L-Glutamate (R00372, EC 2.6.1.44). Catalysed by alanine-glyoxylate transaminase / serine-glyoxylate transaminase / serine-pyruvate transaminase: CGB_D1540C.
  Glycine => 5-Aminolevulinate. Succinyl-CoA + Glycine <=> 5-Aminolevulinate + CoA + CO2 (R00830, EC 2.3.1.37). Catalysed by 5-aminolevulinate synthase: CGB_A1710W.
  Glycine <=> L-Allothreonine. L-Allothreonine <=> Glycine + Acetaldehyde (R06171, EC 4.1.2.48). Catalysed by threonine aldolase: CGB_C6780W.
  L-Allothreonine => L-2-Amino-3-oxobutanoic acid. L-Allothreonine + NADP+ <=> L-2-Amino-3-oxobutanoic acid + NADPH + H+ (R10851, EC 1.1.1.381). Catalysed by 3-hydroxy acid dehydrogenase / malonic semialdehyde reductase: CGB_B6450C, CGB_C8020W.
  L-Threonine => 2-Oxobutanoate. L-Threonine <=> 2-Oxobutanoate + Ammonia (R00996, EC 4.3.1.19). Catalysed by threonine dehydratase: CGB_K2580C; L-serine/L-threonine ammonia-lyase: CGB_E3180C, CGB_K4320W.
  L-Serine <=> Hydroxypyruvate. L-Serine + Pyruvate <=> Hydroxypyruvate + L-Alanine (R00585, EC 2.6.1.51). Catalysed by alanine-glyoxylate transaminase / serine-glyoxylate transaminase / serine-pyruvate transaminase: CGB_D1540C.
  L-Serine <=> Glycine. L-Serine + Glyoxylate <=> Hydroxypyruvate + Glycine (R00588, EC 2.6.1.45). Catalysed by alanine-glyoxylate transaminase / serine-glyoxylate transaminase / serine-pyruvate transaminase: CGB_D1540C.
  D-Serine <=> Pyruvate. D-Serine <=> Pyruvate + Ammonia (R00221, EC 4.3.1.18). Catalysed by D-serine ammonia-lyase: CGB_H0760W.
  L-Serine => L-Cysteine. L-Serine + Hydrogen sulfide <=> L-Cysteine + H2O (R00891, EC 4.2.1.22). Catalysed by cystathionine beta-synthase: CGB_A6640W.
  L-Serine => Phosphatidylserine. CDP-diacylglycerol + L-Serine <=> CMP + Phosphatidylserine (R01800, EC 2.7.8.8). Catalysed by CDP-diacylglycerol---serine O-phosphatidyltransferase: CGB_C0100W.
  L-Serine => L-Tryptophan. L-Serine + Indoleglycerol phosphate <=> L-Tryptophan + D-Glyceraldehyde 3-phosphate + H2O (R02722, EC 4.2.1.20). Catalysed by tryptophan synthase: CGB_A7080C.
  D-Glycerate <=> Hydroxypyruvate. D-Glycerate + NAD+ <=> Hydroxypyruvate + NADH + H+ (R01388, EC 1.1.1.81). Catalysed by glyoxylate/hydroxypyruvate reductase: CGB_C4210C.
  D-Glycerate <=> Hydroxypyruvate. D-Glycerate + NADP+ <=> Hydroxypyruvate + NADPH + H+ (R01392, EC 1.1.1.79, 1.1.1.81). Catalysed by glyoxylate/hydroxypyruvate reductase: CGB_C4210C.
  D-Glycerate => 3-Phospho-D-glycerate. ATP + D-Glycerate <=> ADP + 3-Phospho-D-glycerate (R01514, EC 2.7.1.31). Catalysed by D-glycerate 3-kinase: CGB_H0610C.
  2-Phospho-D-glycerate <=> 3-Phospho-D-glycerate (R01518, EC 5.4.2.12). Catalysed by 2,3-bisphosphoglycerate-independent phosphoglycerate mutase: CGB_K4230W.

## Compounds on the reference map, across all species
CO2; Ammonia; Pyruvate; Glycine; Glyoxylate; L-Aspartate; L-Serine; L-Tryptophan; L-Cysteine; Tetrahydrofolate; 2-Oxobutanoate; Choline; 5,10-Methylenetetrahydrofolate; Hydroxypyruvate; L-Threonine; 3-Phospho-D-glycerate; Sarcosine; D-Glycerate; L-Homoserine; Creatine; 5-Aminolevulinate; L-Aspartate 4-semialdehyde; Methylglyoxal; Betaine aldehyde; Guanidinoacetate; 2-Phospho-D-glycerate; Betaine; D-Serine; 1,3-Diaminopropane; O-Phospho-L-serine; N,N-Dimethylglycine; O-Phospho-L-homoserine; [Protein]-S8-aminomethyldihydrolipoyllysine; Aminoacetone; Lipoylprotein; L-Cystathionine; Phosphatidylserine; Dihydrolipoylprotein; 4-Phospho-L-aspartate; (R)-1-Aminopropan-2-ol; 3-Phosphonooxypyruvate; L-2,4-Diaminobutanoate; L-2-Amino-3-oxobutanoic acid; L-Allothreonine; Ectoine; N(gamma)-Acetyldiaminobutyrate; 5-Hydroxyectoine; N(alpha)-Acetyl-L-2,4-diaminobutyrate; (2S,3S)-2-Acetamido-3-hydroxy-4-aminobutyrate; 4-Amino-L-allothreonine

The pathway described above: Glycine, serine and threonine metabolism - Cryptococcus gattii
KEGG pathway cgi00260
Class: Metabolism > Amino acid metabolism

Serine is derived from 3-phospho-D-glycerate, an intermediate of glycolysis, and glycine is derived from serine. Threonine is an essential amino acid, which animals cannot synthesize. In bacteria and plants, threonine is derived from aspartate.

## Modules complete in this genome
  Cysteine biosynthesis, homocysteine + serine => cysteine (M00338)
  Threonine biosynthesis, aspartate => homoserine => threonine (M00018)
  Glycine cleavage system (M00621)

## Related pathways
  Glycolysis / Gluconeogenesis; Citrate cycle (TCA cycle); Purine metabolism; Alanine, aspartate and glutamate metabolism; Cysteine and methionine metabolism; Valine, leucine and isoleucine biosynthesis; Lysine biosynthesis; Arginine and proline metabolism; Cyanoamino acid metabolism; D-Amino acid metabolism; Glycerophospholipid metabolism; Sphingolipid metabolism; Pyruvate metabolism; Glyoxylate and dicarboxylate metabolism; Propanoate metabolism; Methane metabolism; Porphyrin metabolism; Sulfur metabolism
